Pathway: Arginine and proline metabolism - Clostridium baratii
KEGG pathway cbv00330
Organism: Clostridium baratii (Prokaryotes > Bacteria > Clostridia > Clostridium)
Projected from a reference pathway through KEGG orthologs, so not all of it need apply to this organism.
Class: Metabolism > Amino acid metabolism

Proline biosynthesis, glutamate => proline (module M00015, complete in this genome)
1) L-Glutamate => L-Glutamyl 5-phosphate. ATP + L-Glutamate <=> ADP + L-Glutamyl 5-phosphate (R00239, EC 2.7.2.11). Catalysed by glutamate 5-kinase: proB (U729_1162).
2) L-Glutamyl 5-phosphate => L-Glutamate 5-semialdehyde. L-Glutamate 5-semialdehyde + Orthophosphate + NADP+ <=> L-Glutamyl 5-phosphate + NADPH + H+ (R03313, EC 1.2.1.41). Catalysed by glutamate-5-semialdehyde dehydrogenase: proA (U729_1163).
3) L-Glutamate 5-semialdehyde <=> (S)-1-Pyrroline-5-carboxylate. L-Glutamate 5-semialdehyde <=> (S)-1-Pyrroline-5-carboxylate + H2O (R03314). Non-enzymatic.
4) (S)-1-Pyrroline-5-carboxylate <=> L-Proline. L-Proline + NADP+ <=> (S)-1-Pyrroline-5-carboxylate + NADPH + H+ (R01251, EC 1.5.1.2). Catalysed by pyrroline-5-carboxylate reductase: proC (U729_1066).

Further reactions
N4-Acetylaminobutanal => 4-Acetamidobutanoate. N4-Acetylaminobutanal + NAD+ + H2O <=> 4-Acetamidobutanoate + NADH + H+ (R05050, EC 1.2.1.3). Catalysed by aldehyde dehydrogenase (NAD+): U729_1455.
(S)-1-Pyrroline-5-carboxylate <=> L-Proline. L-Proline + NAD+ <=> (S)-1-Pyrroline-5-carboxylate + NADH + H+ (R01248, EC 1.5.1.2). Catalysed by pyrroline-5-carboxylate reductase: proC.
4-Aminobutyraldehyde => 4-Aminobutanoate. 4-Aminobutyraldehyde + NADP+ + H2O <=> 4-Aminobutanoate + NADPH + H+ (R01986, EC 1.2.1.3). Catalysed by aldehyde dehydrogenase (NAD+): U729_1455.
4-Aminobutyraldehyde => 4-Aminobutanoate. 4-Aminobutyraldehyde + NAD+ + H2O <=> 4-Aminobutanoate + NADH + H+ (R02549, EC 1.2.1.3). Catalysed by aldehyde dehydrogenase (NAD+): U729_1455.
Putrescine => N-Acetylputrescine. Acetyl-CoA + Putrescine <=> CoA + N-Acetylputrescine (R01154, EC 2.3.1.57). Catalysed by diamine N-acetyltransferase: bltD (U729_2398).
L-1-Pyrroline-3-hydroxy-5-carboxylate => Hydroxyproline. Hydroxyproline + NAD+ <=> L-1-Pyrroline-3-hydroxy-5-carboxylate + NADH + H+ (R03291, EC 1.5.1.2). Catalysed by pyrroline-5-carboxylate reductase: proC.
L-1-Pyrroline-3-hydroxy-5-carboxylate => Hydroxyproline. Hydroxyproline + NADP+ <=> L-1-Pyrroline-3-hydroxy-5-carboxylate + NADPH + H+ (R03293, EC 1.5.1.2). Catalysed by pyrroline-5-carboxylate reductase: proC.
L-erythro-4-Hydroxyglutamate => (4R)-4-Hydroxy-2-oxoglutarate. L-erythro-4-Hydroxyglutamate + 2-Oxoglutarate <=> (4R)-4-Hydroxy-2-oxoglutarate + L-Glutamate (R05052, EC 2.6.1.1). Catalysed by aspartate aminotransferase: U729_82.

Modules complete in this genome
Proline biosynthesis, glutamate => proline (M00015)
